# Lysine degradation - Solilutibacter oculi
KEGG pathway lue00310
Organism: Solilutibacter oculi (Prokaryotes > Bacteria > other Gammaproteobacteria > Solilutibacter)
The steps and any description are KEGG's general ones. This genome's genes are matched to them by orthology.
Only part of this genome's gene assignments is listed here.
Class: Metabolism > Amino acid metabolism

## Reactions
Glutaryl-CoA => Crotonoyl-CoA. Glutaryl-CoA + Electron-transferring flavoprotein <=> Crotonoyl-CoA + Reduced electron-transferring flavoprotein + CO2 (R02488, EC 1.3.8.6). Catalysed by glutaryl-CoA dehydrogenase: DCD74_04700.
Crotonoyl-CoA => (S)-3-Hydroxybutanoyl-CoA. (S)-3-Hydroxybutanoyl-CoA <=> Crotonoyl-CoA + H2O (R03026, EC 4.2.1.17). Catalysed by 3-hydroxyacyl-CoA dehydrogenase / enoyl-CoA hydratase / 3-hydroxybutyryl-CoA epimerase: DCD74_02915.
(S)-3-Hydroxybutanoyl-CoA <=> Acetoacetyl-CoA. (S)-3-Hydroxybutanoyl-CoA + NAD+ <=> Acetoacetyl-CoA + NADH + H+ (R01975, EC 1.1.1.35). Catalysed by 3-hydroxyacyl-CoA dehydrogenase / enoyl-CoA hydratase / 3-hydroxybutyryl-CoA epimerase: DCD74_02915.
Acetoacetyl-CoA => Acetyl-CoA. 2 Acetyl-CoA <=> CoA + Acetoacetyl-CoA (R00238, EC 2.3.1.9). Catalysed by acetyl-CoA C-acetyltransferase: DCD74_05125, DCD74_09735.
[Dihydrolipoyllysine-residue succinyltransferase] S-glutaryldihydrolipoyllysine => Glutaryl-CoA. Glutaryl-CoA + Enzyme N6-(dihydrolipoyl)lysine <=> CoA + [Dihydrolipoyllysine-residue succinyltransferase] S-glutaryldihydrolipoyllysine (R02571, EC 2.3.1.61). Catalysed by 2-oxoglutarate dehydrogenase E2 component (dihydrolipoamide succinyltransferase): DCD74_03790.
Enzyme N6-(dihydrolipoyl)lysine => Enzyme N6-(lipoyl)lysine. Enzyme N6-(dihydrolipoyl)lysine + NAD+ <=> Enzyme N6-(lipoyl)lysine + NADH + H+ (R07618, EC 1.8.1.4). Catalysed by dihydrolipoyl dehydrogenase: lpdA (DCD74_03785), lpdA (DCD74_11475).
